ABC transporters - Bifidobacterium scardovii
KEGG pathway bsca02010
Organism: Bifidobacterium scardovii (Prokaryotes > Bacteria > Actinomycetota > Bifidobacterium)
Derived from the reference map by orthology, which does not show that the pathway is active here.
Class: Environmental Information Processing > Membrane transport

[Interactions and regulation (reference wiring, genes placed by orthology)]
* Orthophosphate is linked to the complex of BBSC_0468 [pstB] + BBSC_0467 [pstA] + BBSC_0466 [pstC] + BBSC_0465 [pstS] (relation type not given).
* Fe3+ is linked to the complex of BBSC_0732 [afuC]/BBSC_0131 [afuC] + BBSC_0731 [afuB]/BBSC_0130 [afuB] + BBSC_0129 [afuA] (relation type not given).
* L-Cystine is linked to the complex of BBSC_1283 [tcyC] + BBSC_1284 [tcyB] + BBSC_1285 [tcyA] (relation type not given).
* L-Glutamate is linked to the complex of BBSC_1025 [gluA] + BBSC_1028 [gluD] + BBSC_1027 [gluC] + BBSC_1026 [gluB]/BBSC_1554 [gluB] (relation type not given).
* Maltose/Maltodextrin is linked to BBSC_2537 [msmX] (relation type not given).
* Betaine/Choline/L-Proline is linked to the complex of BBSC_1910 [opuA] + BBSC_1909 [opuC] (relation type not given).
* Galactose oligosaccharide/Cyclomaltodextrin/Maltodextrin is linked to the complex of BBSC_2537 [msmX] + BBSC_2488 [ganQ] + BBSC_2487 [ganP] + BBSC_2486 [cycB] (relation type not given).
* L-Valine/L-Leucine/L-Isoleucine is linked to the complex of BBSC_0653 [livF] + BBSC_0652 [livG] + BBSC_0651 [livM] + BBSC_0650 [livH] + BBSC_0649 [livK] (relation type not given).
* Melibiose/Raffinose/Isomaltotriose is linked to the complex of BBSC_2537 [msmX] + BBSC_0187 [msmG] group (BBSC_0187 [msmG], BBSC_0936 [msmG], BBSC_2404 [msmG], BBSC_2272 [msmG], BBSC_2459 [msmG], BBSC_2518 [msmG]) + BBSC_0186 [msmF] group (BBSC_0186 [msmF], BBSC_0935 [msmF], BBSC_2405 [msmF], BBSC_2273 [msmF], BBSC_2460 [msmF], BBSC_2519 [msmF], BBSC_0155 [msmF]) + BBSC_0185 [msmE] group (BBSC_0185 [msmE], BBSC_0937 [msmE], BBSC_2406 [msmE], BBSC_2274 [msmE], BBSC_2302 [msmE], BBSC_2461 [msmE], BBSC_2476 [msmE], BBSC_2480 [msmE], BBSC_2482 [msmE], BBSC_2508 [msmE], BBSC_2520 [msmE], BBSC_0154 [msmE]) (relation type not given).
* Lactose/L-Arabinose is linked to the complex of BBSC_1867 [lacG] + BBSC_1868 [lacF] + BBSC_1869 [lacE] (relation type not given).
* Mannitol/D-Sorbitol is linked to BBSC_2537 [msmX] (relation type not given).
* D-Methionine is linked to the complex of BBSC_0090 [metN] + BBSC_0089 [metI] + BBSC_0088 [metQ] (relation type not given).
* Urea is linked to the complex of BBSC_2366 [urtE] + BBSC_2367 [urtD] + BBSC_2368 [urtC] + BBSC_2369 [urtB] + BBSC_2370 [urtA] (relation type not given).
* Sucrose/Maltose/alpha,alpha-Trehalose is linked to BBSC_2537 [msmX] (relation type not given).
* Aldotetraouronic acid is linked to the complex of BBSC_2419 [lplC]/BBSC_2239 [lplC] + BBSC_2420 [lplB]/BBSC_2240 [lplB] + BBSC_0039 [lplA]/BBSC_2421 [lplA]/BBSC_2241 [lplA] (relation type not given).
* Oligopeptide is linked to the complex of BBSC_1735 [oppF] + BBSC_1736 [oppC] + BBSC_1737 [oppB] + BBSC_0335 [oppA] group (BBSC_0335 [oppA], BBSC_0028 [oppA], BBSC_0537 [oppA], BBSC_2285 [oppA], BBSC_2288 [oppA], BBSC_2307 [oppA], BBSC_1368 [oppA], BBSC_1738 [oppA], BBSC_1600 [oppA], BBSC_1610 [oppA], BBSC_1611 [oppA], BBSC_1239 [oppA], BBSC_1767 [oppA]) (relation type not given).
* Glutathione is linked to the complex of BBSC_0352 [gsiA] + BBSC_0353 [gsiD] + BBSC_0355 [gsiC] + BBSC_0351 [gsiB] (relation type not given).
* Cellobiose is linked to BBSC_2537 [msmX] (relation type not given).
* Chitobiose is linked to the complex of BBSC_1777 [chiG]/BBSC_1809 [chiG]/BBSC_1818 [chiG] + BBSC_1819 [chiF]/BBSC_1778 [chiF]/BBSC_1810 [chiF] + BBSC_1779 [chiE]/BBSC_1811 [chiE] (relation type not given).
* alpha-1,5-L-Arabinobiose/alpha-1,5-L-Arabinotriose/alpha-1,5-L-Arabinotetraose is linked to BBSC_2537 [msmX] (relation type not given).
* Chitobiose is linked to BBSC_2537 [msmX] (relation type not given).
* D-Glucose/D-Mannose is linked to BBSC_2537 [msmX] (relation type not given).
* Zinc cation is linked to BBSC_0763 [znuA] (relation type not given).
* AI-2/D-Ribose/D-Xylose is linked to the complex of BBSC_0032 [rbsA]/BBSC_1312 [rbsA] + BBSC_0033 [rbsC]/BBSC_1311 [rbsC] + BBSC_0034 [rbsB]/BBSC_1313 [rbsB] (relation type not given).
* D-Galactofuranose is linked to the complex of BBSC_1037 [ytfQ] + BBSC_1038 [ytfR] + BBSC_1040 [ytfT]/BBSC_1039 [ytfT] (relation type not given).
* Cobalt ion is linked to the complex of BBSC_2351 [cbiQ] + BBSC_2352 [cbiM] + BBSC_2350 [cbiO] (relation type not given).
* Nickel is linked to the complex of BBSC_2351 [cbiQ] + BBSC_2352 [cbiM] + BBSC_2350 [cbiO] (relation type not given).
* Biotin is linked to the complex of BBSC_1059 [bioM] + BBSC_0376 [bioY] (relation type not given).
* Biotin is linked to the complex of BBSC_0759 [ecfT] group (BBSC_0759 [ecfT], BBSC_1629 [ecfT], BBSC_1950 [ecfT], BBSC_0200 [ecfT]) + BBSC_1949 [ecfA1] + BBSC_0376 [bioY] + BBSC_1948 [ecfA2] (relation type not given).

[Genes]
* BBSC_0129: putative ABC transporter substrate binding component [K02012]
* BBSC_0731: putative ABC transporter permease component [K02011]
* BBSC_0130: putative ABC transporter permease component [K02011]
* BBSC_0732: putative ABC transporter ATP-binding component [K02010; EC 7.2.2.7]
* BBSC_0131: putative ABC transporter ATP-binding component [K02010; EC 7.2.2.7]
* BBSC_1909: putative glycine betaine/L-proline ABC transporter permease component [K05845, K05846]
* BBSC_1910: putative glycine betaine/L-proline ABC transporter ATP-binding component [K05847; EC 7.6.2.9]
* BBSC_2537: ABC transporter ATP-binding component [K10112; EC 7.5.2.-]
* BBSC_2486: putative ABC transporter substrate binding component [K15770]
* BBSC_2487: putative ABC transporter permease component [K15771]
* BBSC_2488: putative ABC transporter permease component [K15772]
* BBSC_0185: putative ABC transporter substrate binding component [K10117]
* BBSC_0937: putative sugar ABC transporter substrate binding component [K10117]
* BBSC_2406: sugar ABC transporter substrate binding component [K10117]
* BBSC_2274: putative sugar ABC transporter substrate binding component [K10117]
* BBSC_2302: putative ABC transporter substrate binding component [K10117]
* BBSC_2461: putative ABC transporter substrate binding component [K10117]
* BBSC_2476: putative ABC transporter substrate binding component [K10117]
* BBSC_2480: putative ABC transporter substrate binding component [K10117]
* BBSC_2482: putative ABC transporter substrate binding component [K10117]
* BBSC_2508: ABC transporter substrate binding component [K10117]
* BBSC_2520: sugar ABC transporter substrate binding component [K10117]
* BBSC_0154: sugar ABC transporter substrate binding component [K10117]
* BBSC_0186: putative ABC transporter permease component [K10118]
* BBSC_0935: putative sugar ABC transporter permease component [K10118]
* BBSC_2405: putative sugar ABC transporter permease component [K10118]
* BBSC_2273: putative sugar ABC transporter permease component [K10118]
* BBSC_2460: putative ABC transporter permease component [K10118]
* BBSC_2519: sugar ABC transporter permease component [K10118]
* BBSC_0155: putative ABC transporter permease component [K10118]
* BBSC_0187: putative ABC transporter permease component [K10119]
* BBSC_0936: putative sugar ABC transporter permease component [K10119]
* BBSC_2404: sugar ABC transporter permease component [K10119]
* BBSC_2272: putative sugar ABC transporter permease component [K10119]
* BBSC_2459: putative ABC transporter permease component [K10119]
* BBSC_2518: sugar ABC transporter permease component [K10119]
* BBSC_1869: ABC transporter substrate binding component [K10188]
* BBSC_1868: putative ABC transporter permease component [K10189]
* BBSC_1867: putative ABC transporter permease component [K10190]
* BBSC_0039: putative truncated ABC transporter substrate binding component [K17318]
* BBSC_2421: putative ABC transporter substrate binding component [K17318]
* BBSC_2241: putative ABC transporter substrate binding component [K17318]
* BBSC_2420: putative ABC transporter permease component [K17319]
* BBSC_2240: ABC transporter permease component [K17319]
* BBSC_2419: putative ABC transporter permease component [K17320]
* BBSC_2239: putative ABC transporter permease component [K17320]
* BBSC_1779: putative sugar ABC transporter substrate binding component [K17244]
* BBSC_1811: putative ABC transporter substrate binding component [K17244]
* BBSC_1819: ABC transporter permease component [K17245]
* BBSC_1778: putative sugar ABC transporter permease component [K17245]
* BBSC_1810: putative ABC transporter permease component [K17245]
* BBSC_1777: putative sugar ABC transporter permease component [K17246]
* BBSC_1809: putative ABC transporter permease component [K17246]
* BBSC_1818: ABC transporter permease component [K17246]
* BBSC_1263: putative sugar ABC transporter substrate binding component [K10546]
* BBSC_1265: putative sugar ABC transporter permease component [K10547]
* BBSC_1264: putative sugar ABC transporter ATP-binding component [K10548; EC 7.5.2.-]
* BBSC_0034: sugar ABC transporter substrate binding component [K10439]
* BBSC_1313: sugar ABC transporter substrate binding component [K10439]
* BBSC_0033: sugar ABC transporter permease component [K10440]
* BBSC_1311: sugar ABC transporter permease component [K10440]
* BBSC_0032: sugar ABC transporter ATP-binding component [K10441; EC 7.5.2.7]
* BBSC_1312: sugar ABC transporter ATP-binding component [K10441; EC 7.5.2.7]
* BBSC_1037: sugar ABC transporter substrate binding component [K23508]
* BBSC_1040: sugar ABC transporter permease component [K23509]
* BBSC_1039: sugar ABC transporter permease component [K23509]
* BBSC_1038: sugar ABC transporter ATP-binding component [K10820; EC 7.5.2.9]
* BBSC_0465: phosphate ABC transporter substrate binding component [K02040]
* BBSC_0466: phosphate ABC transporter permease component [K02037]
* BBSC_0467: phosphate ABC transporter permease component [K02038]
* BBSC_0468: phosphate ABC transporter ATP-binding component [K02036; EC 7.3.2.1]
* BBSC_1026: glutamate ABC transporter substrate binding component [K10005]
* BBSC_1554: ABC transporter substrate binding component [K10005]
* BBSC_1027: glutamate ABC transporter permease component [K10006]
* BBSC_1028: glutamate ABC transporter permease component [K10007]
* BBSC_1025: glutamate ABC transporter ATP-binding component [K10008; EC 7.4.2.1]
* BBSC_1285: putative amino acid ABC transporter substrate binding component [K02424]
* BBSC_1284: putative amino acid ABC transporter permease component [K10009]
* BBSC_1283: putative ABC transporter ATP-binding component [K10010; EC 7.4.2.1]
* BBSC_0649: branched-chain amino acid ABC transporter substrate binding component [K01999]
* BBSC_0650: branched-chain amino acid ABC transporter permease component [K01997]
* BBSC_0651: branched-chain amino acid ABC transporter permease component [K01998]
* BBSC_0652: branched-chain amino acid ABC transporter ATP-binding component [K01995]
* BBSC_0653: branched-chain amino acid ABC transporter ATP-binding component [K01996]
* BBSC_0088: metal ion ABC transporter substrate binding component [K02073]
* BBSC_0089: metal ion ABC transporter permease component [K02072]
* BBSC_0090: metal ion ABC transporter ATP-binding component [K02071]
* BBSC_2370: ABC transporter substrate binding component [K11959]
* BBSC_2369: ABC transporter permease component [K11960]
* BBSC_2368: ABC transporter permease component [K11961]
* BBSC_2367: ABC transporter ATP-binding component [K11962]
* BBSC_2366: ABC transporter ATP-binding component [K11963]
* BBSC_0335: putative ABC transporter substrate binding component [K15580]
* BBSC_0028: putative ABC transporter substrate binding component [K15580]
* BBSC_0537: ABC transporter substrate binding component [K15580]
* BBSC_2285: putative ABC transporter substrate binding component [K15580]
* BBSC_2288: ABC transporter substrate binding component [K15580]
* BBSC_2307: putative ABC transporter substrate binding component [K15580]
* BBSC_1368: putative ABC transporter substrate binding component [K15580]
* BBSC_1738: dipeptide ABC transporter substrate binding component [K15580]
* BBSC_1600: putative ABC transporter substrate binding component [K15580]
* BBSC_1610: putative ABC transporter substrate binding component [K15580]
* BBSC_1611: putative ABC transporter substrate binding component [K15580]
* BBSC_1239: ABC transporter substrate binding component [K15580]
* BBSC_1767: putative ABC transporter substrate binding component [K15580]
* BBSC_1737: dipeptide ABC transporter permease component [K15581]
* BBSC_1736: dipeptide ABC transporter permease component [K15582]
* BBSC_1735: dipeptide ABC transporter ATP-binding component [K10823, K15583]
* BBSC_0351: dipeptide/oligopeptide ABC transporter substrate binding component [K13889]
* BBSC_0355: truncated dipeptide/oligopeptide ABC transporter permease component [K13890]
* BBSC_0353: dipeptide/oligopeptide ABC transporter permease component [K13891]
* BBSC_0352: dipeptide/oligopeptide ABC transporter ATP-binding component [K13892]
* BBSC_0763: conserved hypothetical protein [K09815]
* BBSC_2352: cobalt transport protein [K02007]
* BBSC_2351: putative cobalt ABC transporter permease component [K02008]
* BBSC_2350: putative cobalt ABC transporter ATP-binding component [K02006]
* BBSC_0376: conserved hypothetical protein [K03523]
* BBSC_1059: ABC transporter ATP-binding component [K16784; EC 7.6.2.-]
* BBSC_0759: cobalt transport protein [K16785]
* BBSC_1629: cobalt ABC transporter permease component [K16785]
* BBSC_1950: cobalt ABC transporter permease component [K16785]
* BBSC_0200: conserved hypothetical protein [K16785]
* BBSC_1949: cobalt ABC transporter ATP-binding component [K16786; EC 7.-.-.-]
* BBSC_1948: cobalt ABC transporter ATP-binding component [K16787; EC 7.-.-.-]
* BBSC_1141: hypothetical protein [K20460]
* BBSC_1142: hypothetical protein [K20461]
* BBSC_1140: ABC transporter ATP-binding component [K20459]
* BBSC_0674: cell division protein FtsX [K09811]
* BBSC_0673: cell division ATP-binding protein FtsE [K09812]
* BBSC_0756: conserved hypothetical protein [K14698; EC 7.-.-.-]
* BBSC_0757: conserved hypothetical protein [K14699; EC 7.-.-.-]
* BBSC_2432: ABC transporter ATP-binding and permease components [K18889]
* BBSC_2431: ABC transporter ATP-binding and permease components [K18890]
* BBSC_0887: ABC transporter permease and ATP-binding components [K18887]
* BBSC_1960: putative ABC transporter ATP-binding component [K18887]
* BBSC_0823: putative ABC transporter permease and ATP-binding components [K18887]
* BBSC_0181: multidrug ABC transporter permease component [K18887]
* BBSC_1959: putative ABC transporter permease and ATP-binding components [K18888]
* BBSC_0824: putative ABC transporter permease and ATP-binding components [K18888]
* BBSC_0182: multidrug ABC transporter permease component [K18888]
* BBSC_0888: ABC transporter permease and ATP-binding components [K18888]
* BBSC_2133: ABC transporter ATP-binding component [K16014]
